Organism: Coffea canephora
Source: MapMan bin assignment (PLAZA 5.0)

Genes assigned to this bin (1):
- Cc11_g14000

MapMan bin: Cellular respiration > pyruvate oxidation > mitochondrial pyruvate dehydrogenase complex > component E1 heterodimer > subunit alpha
Identifier: 2.2.1.1.1
Parent bin: Cellular respiration > pyruvate oxidation > mitochondrial pyruvate dehydrogenase complex > component E1 heterodimer
